# RNA biosynthesis > RNA polymerase II-dependent transcription > transcription co-activation > TFIId complex > component SPT3/TAF13

Organism: Brassica napus
Source: MapMan bin assignment (PLAZA 5.0)

Genes assigned to this bin (4):
A08p37600, A10p01370, C05p01350, C08p00190

Identifier: 15.3.4.2.8
Parent bin: RNA biosynthesis > RNA polymerase II-dependent transcription > transcription co-activation > TFIId complex
